# RNA processing > pre-mRNA splicing > U2-type-intron-specific major spliceosome > U5 small nuclear ribonucleoprotein particle (snRNP) > protein factor (SNU114/U5-116kDa)

Organism: Malus domestica
Source: MapMan bin assignment (PLAZA 5.0)

Genes assigned to this bin (2):
- MD15G1160400
- MD02G1013600

Identifier: 16.2.1.4.2
Parent bin: RNA processing > pre-mRNA splicing > U2-type-intron-specific major spliceosome > U5 small nuclear ribonucleoprotein particle (snRNP)
